# Quorum sensing - Nanoarchaeum equitans
KEGG pathway neq02024
Organism: Nanoarchaeum equitans (Prokaryotes > Archaea > Nanobdellota > Nanoarchaeum)
Genes are placed on KEGG's reference pathway by orthology. The organism may not use every step.
Class: Cellular Processes > Cellular community - prokaryotes

Quorum sensing (QS) is a regulatory system that allows bacteria to share information about cell density and adjust gene expression accordingly. All QS bacteria produce and release chemical signal molecules called autoinducers (AIs) that increase in concentration as a function of cell density. The most commonly studied AIs belong to one of the following three categories: acylated homoserine lactones, also referred to as AI-1, used by Gram-negative bacteria; peptide signals, used by Gram-positive bacteria; and AI-2, used by both Gram-negative and Gram-positive bacteria. QS can be divided into at least 4 steps: production of AIs by the bacterial cell; release of AIs, either actively or passively, into the surrounding environment; recognition of AIs by specific receptors; and leading to changes in gene regulation once they exceed a threshold concentration. The processes controlled by QS include virulence, competence, conjugation, antibiotic production, motility, sporulation, and biofilm formation.

## Genes
NEQ168: NEQ168 [K03076]
